# Lysosome - Elizabethkingia anophelis NUHP1
KEGG pathway eao04142
Organism: Elizabethkingia anophelis NUHP1 (Prokaryotes > Bacteria > Bacteroidota > Elizabethkingia)
The steps and any description are KEGG's general ones. This genome's genes are matched to them by orthology.
Class: Cellular Processes > Transport and catabolism

Genes
* BD94_0730: Sulfatase modifying factor 1 precursor(C-alpha-formyglycine-generating enzyme 1) [K13444; EC 1.8.3.7]
* BD94_3464: Alpha-N-acetylglucosaminidase [K01205; EC 3.2.1.50]
* BD94_0003: Alpha-L-fucosidase 1 [K01206; EC 3.2.1.51]
* BD94_1217: Alpha-L-fucosidase [K01206; EC 3.2.1.51]
* BD94_2159: Alpha-L-fucosidase [K01206; EC 3.2.1.51]
* BD94_2790: Alpha-L-fucosidase 1 [K01206; EC 3.2.1.51]
* BD94_2813: Alpha-L-fucosidase [K01206; EC 3.2.1.51]
* BD94_3383: Alpha-L-fucosidase [K01206; EC 3.2.1.51]
* BD94_0254: Beta-hexosaminidase [K12373; EC 3.2.1.52]
* BD94_1206: Beta-hexosaminidase [K12373; EC 3.2.1.52]
* BD94_1817: Beta-hexosaminidase [K12373; EC 3.2.1.52]
* BD94_2468: Beta-hexosaminidase [K12373; EC 3.2.1.52]
* BD94_1215: Beta-mannosidase [K01192; EC 3.2.1.25]
* BD94_1211: L-asparaginase [K01444; EC 3.5.1.26]
